LPS O-antigen biosynthesis in Fontimonas thermophila

Class: Bacterial outer membrane biogenesis. Proteins placed by automatic annotation (unreviewed entries).

Member: dTDP-4-dehydrorhamnose reductase (EC 1.1.1.133). Genes: SAMN04488120_10442 (A0A1I2IPJ7)
  dTDP-beta-L-rhamnose + NADP(+) = dTDP-4-dehydro-beta-L-rhamnose + NADPH + H(+) [RHEA:21796]
